Organism: Actinotalea JY-7876, genome GCF_014042015.1 (Actinomycetota); 27 of 67 orthologous groups of one pathway present.

- DusA, tRNA-dihydrouridine synthase (COG0042; EC 1.3.1.91): H2O74_RS10135 (WP_255491896.1, 396 aa)
- MiaA, tRNA A37 N6-isopentenylltransferase MiaA (COG0324; EC 2.5.1.75): H2O74_RS06320 (WP_182114101.1, 330 aa)
- MiaB, tRNA A37 methylthiotransferase MiaB (COG0621; EC 2.8.4.3): H2O74_RS06300 (WP_182113616.1, 539 aa)
- TsaB, tRNA A37 threonylcarbamoyladenosine modification protein TsaB (COG1214): H2O74_RS13200 (WP_182112000.1, 237 aa)
- TsaC, tRNA A37 threonylcarbamoyladenosine synthetase subunit TsaC/SUA5/YrdC (COG0009; EC 2.7.7.87): H2O74_RS00935 (WP_182112711.1, 206 aa), H2O74_RS11185 (WP_182111655.1, 218 aa)
- TsaD, tRNA A37 threonylcarbamoyltransferase TsaD (COG0533; EC 2.3.1.234): H2O74_RS13190 (WP_182111999.1, 351 aa)
- TsaE, tRNA A37 threonylcarbamoyladenosine biosynthesis protein TsaE (COG0802): H2O74_RS13205 (WP_182112001.1, 174 aa)
- TrmB, tRNA G46 N7-methylase TrmB (COG0220; EC 2.1.1.33): H2O74_RS01445 (WP_182112801.1, 236 aa)
- TrmD, tRNA G37 N-methylase TrmD (COG0336; EC 2.1.1.228): H2O74_RS05950 (WP_182113560.1, 278 aa)
- MnmA, tRNA U34 2-thiouridine synthase MnmA/TrmU, contains the PP-loop ATPase domain (COG0482; EC 2.8.1.13): H2O74_RS10980 (WP_182111623.1, 364 aa)
- PcnB, tRNA nucleotidyltransferase/poly(A) polymerase (COG0617; EC 2.7.7.72): H2O74_RS16365 (WP_255491918.1, 477 aa)
- Gcd14, tRNA A58 N-methylase Trm61 (COG2519; EC 2.1.1.220): H2O74_RS07210 (WP_182114135.1, 334 aa)
- SpoU, tRNA G18 (ribose-2'-O)-methylase SpoU (COG0566; EC 2.1.1.34): H2O74_RS01550 (WP_255491717.1, 215 aa), H2O74_RS02960 (WP_182113057.1, 372 aa), H2O74_RS06665 (WP_182114119.1, 279 aa), H2O74_RS07035 (WP_182113727.1, 277 aa)
- TadA, tRNA(Arg) A34 adenosine deaminase TadA (COG0590; EC 3.5.4.33): H2O74_RS15200 (WP_255491669.1, 151 aa)
- RluF, tRNA(Tyr)-35 pseudouridylate synthase RluF (COG1187): H2O74_RS07645 (WP_182113830.1, 252 aa)
- TilS, tRNA(Ile)-lysidine synthase TilS/MesJ or tRNA-C32 2-thiocytidine synthase TtcA (COG0037; EC 6.3.4.19;EC 2.8.1.-): H2O74_RS02735 (WP_182113018.1, 353 aa)
- Trm4, tRNA-C34 or C48 C5-methylase Trm4/Trm9 (COG0144; EC:2.1.1.229;EC 2.1.1.-): H2O74_RS08290 (WP_182113945.1, 522 aa)
- TrmA, tRNA/tmRNA/rRNA uracil-C5-methylase, TrmA/RlmC/RlmD family (COG2265; EC 2.1.1.35;EC 2.1.1.189;EC 2.1.1.190): H2O74_RS05010 (WP_182113403.1, 380 aa), H2O74_RS09145 (WP_255491890.1, 400 aa)
- Dcm, tRNA-C38 C5-methylase DNMT2/TRDMT1 (COG0270; EC 2.1.1.204): H2O74_RS01370 (WP_182112791.1, 398 aa), H2O74_RS03450 (WP_182113137.1, 372 aa)
- CmoB, tRNA-U34 carboxymethyltransferase CmoB (COG0500; EC 2.5.1.-): H2O74_RS12365 (WP_182111856.1, 523 aa)
- CmoM, tRNA-U34 5-carboxymethoxyuridine methylase CmoM (COG2227; EC:2.1.1.-): H2O74_RS00945 (WP_182112713.1, 206 aa), H2O74_RS03505 (WP_182113146.1, 291 aa), H2O74_RS09585 (WP_182111381.1, 209 aa), H2O74_RS11860 (WP_182111774.1, 295 aa)
- TapT, tRNA-U47 aminocarboxypropyltransferase TapT (COG1187; EC:2.5.1.25): H2O74_RS07645 (WP_182113830.1, 252 aa)
- TrmL, tRNA(Leu) C34 or U34 (ribose-2'-O)-methylase TrmL, contains SPOUT domain (COG0219; EC 2.1.1.207): H2O74_RS14600 (WP_182112239.1, 154 aa)
- TrmN6, tRNA1(Val) A37 N6-methylase TrmN6 (COG4123; EC 2.1.1.223): H2O74_RS11690 (WP_182111745.1, 323 aa)
- TrmR, tRNA 5-hydroxyU34 O-methylase TrmR/YrrM (COG4122; EC 2.1.1.-): H2O74_RS04565 (WP_182114049.1, 210 aa)
- TruA, tRNA-U38,U39,U40 pseudouridine synthase TruA (COG0101; EC 5.4.99.12): H2O74_RS13305 (WP_182114283.1, 306 aa)
- TruB, tRNA-U55 pseudouridine synthase TruB (COG0130; EC 5.4.99.25): H2O74_RS06135 (WP_255491817.1, 301 aa)
Not found in this genome: MiaE (COG4445), TcdA (COG1179), Bud32 (COG3642), Pcc1 (COG2892), Trm11 (COG1041), MnmC (COG4121), MnmE (COG0486), MnmG (COG0445), QueA (COG0809), QueC (COG0603), QueD (COG0720), QueE (COG0602), QueFC (COG0780), QueG (COG1600), CCA1 (COG1746), Cgi121 (COG1617), Pus10 (COG1258), SEN2 (COG1676), SelU (COG2603), Tan1 (COG1818), Tgt (COG0343), Thg1 (COG4021), TiaS (COG1571), TmcA (COG1444), TmcAL (COG1323), Trl1 (COG5324), Trm5 (COG2520), Trm7 (COG0293), TrmFO (COG1206), TrmJ (COG0565), TrmK (COG2384), TrmO (COG1720), TrmY (COG1901), Trm1 (COG1867), Trm10 (COG2419), Trm14 (COG0116), TruD (COG0585), Tyw1 (COG0731), Tyw3 (COG1590),  (COG2117)

Pathway or system: tRNA modification.
